Organism: Lotus japonicus
Source: MapMan bin assignment (MapMan store resource 543)

Genes assigned to this bin (1):
- lotjagi2g1v0461900

MapMan bin: Chromatin organisation > nucleosome remodeling > other chromatin remodeling activities > Rad54-like group > chromatin remodeling factor (RAD54)
Identifier: 12.4.8.1.1
Parent bin: Chromatin organisation > nucleosome remodeling > other chromatin remodeling activities > Rad54-like group
